EMBL GEMs Bifidobacterium cuniculi LMG 10738: Reactions with no subsystem
Organism: Bifidobacterium cuniculi LMG 10738
12 reactions and 6 genes.

1. Cysteine transaminase irreversible, EC 2.6.1.3
   L-Glutamate + Mercaptopyruvate => 2-Oxoglutarate + L-Cysteine  (cytosol)

2. Biomass reaction
   0.000215957 10-Formyltetrahydrofolate + 0.497466 L-Alanine + 0.000215957 S-Adenosyl-L-methionine + 0.286451 L-Arginine + 0.233442 L-Asparagine + 0.233442 L-Aspartate + 52.4155 ATP + 0.00504062 Calcium + 0.00504062 Chloride + 0.000557809 Coenzyme A + 9.68419e-05 Co2+ + 0.129292 CTP + 0.000686609 Cu2+ + 0.0886878 L-Cysteine + 0.0253397 DATP + 0.0261638 DCTP + 0.0261638 DGTP + 0.0253397 DTTP + 0.000215957 Flavin adenine dinucleotide oxidized + 0.00650293 Fe2+ + 0.00756142 Fe3+ + 0.254849 L-Glutamine + 0.254849 L-Glutamate + 0.59329 Glycine + 0.208303 GTP + 47.0666 H2O + 0.0917461 L-Histidine + 0.281354 L-Isoleucine + 0.189029 Potassium + 0.436303 L-Leucine + 0.332324 L-Lysine + 0.148832 L-Methionine + 0.00840103 Magnesium + 0.000215957 5,10-Methylenetetrahydrofolate + 0.000669178 Mn2+ + 9.68419e-05 Menaquinol 8 + 0.00177318 Nicotinamide adenine dinucleotide + 0.000432883 Nicotinamide adenine dinucleotide phosphate + 0.179414 L-Phenylalanine + 0.214074 L-Proline + 0.000215957 Pyridoxal 5'-phosphate + 0.000215957 Riboflavin + 0.208977 L-Serine + 0.004201 Sulfate + 0.000215957 5,6,7,8-Tetrahydrofolate + 0.000215957 Thiamine diphosphate + 0.245675 L-Threonine + 0.0550478 L-Tryptophan + 0.133541 L-Tyrosine + 0.0968419 Undecaprenyl-diphospho-N-acetylmuramoyl-(N-acetylglucosamine)-L-ala-D-glu-meso-2,6-diaminopimeloyl-D-ala-D-ala + 0.139553 UTP + 0.409798 L-Valine + 0.000330231 Zinc => 52.2462 ADP + 52.2462 H+ + 52.242 Phosphate + 0.749462 Diphosphate  (cytosol)

3. Carboxylic acid dissociation
   H+ + Bicarbonate <=> Carbonic acid  (cytosol)

4. 2-hydroxyhepta-2,4-diene-1,7-dioate isomerase
   2-Hydroxyhepta-2-4-dienedioate <=> 2-Oxohept-3-ene-1,7-dioate  (cytosol)

5. Acetohydroxy acid isomeroreductase, EC 1.1.1.86
   (S)-2-Acetolactate + H+ + Nicotinamide adenine dinucleotide phosphate - reduced => (R)-2,3-Dihydroxy-3-methylbutanoate + Nicotinamide adenine dinucleotide phosphate  (cytosol)
   Genes: WP_033515199.1

6. Nicotinate phosphoribosyltransferase
   Nicotinate D-ribonucleotide + Diphosphate <=> H+ + Nicotinate + 5-Phospho-alpha-D-ribose 1-diphosphate  (cytosol)
   Genes: WP_081895584.1

7. Phosphoglycerate kinase
   3-Phospho-D-glyceroyl phosphate + ADP <=> 3-Phospho-D-glycerate + ATP  (cytosol)
   Genes: WP_033516386.1

8. Phosphoglycerate mutase, EC 5.4.2.12
   3-Phospho-D-glycerate <=> D-Glycerate 2-phosphate  (cytosol)
   Genes: WP_051920965.1

9. PPGKr, EC 3.1.3.9
   D-Glucose 6-phosphate + H2O => D-Glucose + Phosphate  (cytosol)
   Genes: WP_033516710.1

10. Cystathionine g lyase
   H2O + L Cystathionine => 2-Oxobutanoate + L-Cysteine + Ammonium  (cytosol)
   Genes: WP_033516347.1

11. Cystathionine b lyase
   H2O + L Cystathionine => L-Homocysteine + Ammonium + Pyruvate  (cytosol)
   Genes: WP_033516347.1

12. Cystathionine b synthase
   L-Homocysteine + L-Serine => H2O + L Cystathionine  (cytosol)